zealexin biosynthesis

Organism: Zea mays Oh7B
Source: MaizeGDB_E2P2_Oh7B E2P2 pathway table (computationally predicted pathway/genome database)

Identifier: PWY-6888
Pathway class: Sesquiterpenoid Biosynthesis; Terpenoid Phytoalexin Biosynthesis
Expected taxonomic range: Viridiplantae
Expected taxonomic range: Viridiplantae
References: PMID 21690302, 12127586, 18524777, 15075399

Summary (from the reference record of this pathway):
General Background Zealexins are a class of nonvolatile sesquiterpenoid defense compounds found in maize. They are produced in response to a wide variety of biotic threats, including Fusarium graminearum and other fungi as well as Ostrinia nubilalis. Jasmonic acid and ethylene can also work synergistically to promote zealexin production. Zealexins can also be detected in the scutella of 23 diverse maize inbred lines suggesting that these compounds are broadly or universally expressed among all maize varieties [PMID 21690302]. Importantly, at physiologically relevant concentrations, zealexin A1 and zealexin A3 exhibit anti-fungal activity against a number of species, with zealexin A1 acting against a larger number of tested species. Zealexin A2 does not show evidence of anti-fungal activity against the tested species, while the anti-fungal properties of zealexin B1 remain to be investigated [PMID 21690302]. About This Pathway Although many of the compounds in this pathway have been identified experimentally, notably zealexin A1, A2, A3, and B1 [PMID 21690302] the overall pathway scheme is proposed largely based on the sequence of enzymatic activities observed in other terpenoid biosynthetic routes, such as juvenile hormone III biosynthesis I [PMID 12127586]. Several lines of evidence suggest that zealexin production depends on the activity of TERPENE SYNTHASE6 (TPS6) and TPS11 (not shown, Genbank: EU716166, UniProt Q1EG72) [PMID 18524777], including the increased level of TPS6 and TPS11 transcripts that accumulate prior to zealexin accumulation [PMID 21690302]. TPS4 (from B73; Genbank: AY518310, UniProt Q6JD73) and TPS5 (from Delprim; Genbank:AY518313, UniProt Q6JD70 also catalyze the production of β-bisabolene [PMID 15075399] and may feed into the zealexin biosynthetic pathway. It is notable that TPS4 transcript levels rise in juvenile sheath tissue in response to herbivory [PMID 15075399]. The next set of three reactions are likely catalyzed by a cytochrome p450 enzyme and the predicted NADPH cofactor and oxygen input have been included on that basis. This series of alcohol to aldehyde to carboxylic acid transformations depicted to lead to the production of zealexin A1 have been observed for several other p450 enzymes that act in plant secondary metabolism, such as those that participate in costunolide biosynthesis. A hydroxylase would be required for the production of zealixins A2 and A3, whereas a desaturase could catalyze the production of zealexin B1 from A1. Identification of all of these enzymes will lead to a better understanding of this overall pathway and its role in maize defense against fungi, herbivory, and other biotic threats.

Reactions in order:
1. (2E,6E)-farnesyl diphosphate => (S)-β-bisabolene + diphosphate (EC 4.2.3.55; RXN-8429)
   enzyme: (S)-beta-bisabolene synthase, encoded by Zm00038ab425370
2. (S)-β-bisabolene => (S)-β-macrocarpene (EC 5.5.1.17; RXN-11903)
   enzyme: (S)-beta-macrocarpene synthase, encoded by Zm00038ab423070, Zm00038ab423080
3. (S)-β-macrocarpene + a reduced [NADPH-hemoprotein reductase] + dioxygen => [(4S)-4-(5,5-dimethylcyclohex-1-en-1-yl)-cyclohex-1-en-1-yl] methanol + an oxidized [NADPH-hemoprotein reductase] + H2O (RXN-12656)
   no enzyme is linked to this step in the database
4. [(4S)-4-(5,5-dimethylcyclohex-1-en-1-yl)-cyclohex-1-en-1-yl] methanol + dioxygen + a reduced [NADPH-hemoprotein reductase] => (4S)-4-(5,5-dimethylcyclohex-1-en-1-yl)cyclohex-1-ene-1-carbaldehyde + 2 H2O + an oxidized [NADPH-hemoprotein reductase] (RXN-12657)
   no enzyme is linked to this step in the database
5. (4S)-4-(5,5-dimethylcyclohex-1-en-1-yl)cyclohex-1-ene-1-carbaldehyde + a reduced [NADPH-hemoprotein reductase] + dioxygen => zealexin A1 + an oxidized [NADPH-hemoprotein reductase] + H2O + H+ (RXN-12605)
   no enzyme is linked to this step in the database
6. zealexin A1 => zealexin A3 (RXN-12607)
   no enzyme is linked to this step in the database
7. zealexin A3 => zealexin C3 (RXN-19640)
   no enzyme is linked to this step in the database
8. zealexin A3 + an oxidized electron carrier => zealexin A4 + a reduced two electron carrier (RXN-19948)
   no enzyme is linked to this step in the database
   follows step 6
9. zealexin A1 => zealexin A2 (RXN-12606)
   no enzyme is linked to this step in the database
   follows step 5
10. zealexin A1 + an oxidized electron carrier => zealexin B1 + a reduced two electron carrier (RXN-12608)
   no enzyme is linked to this step in the database
   follows step 5

Genes (3): Zm00038ab425370, Zm00038ab423070, Zm00038ab423080
